Organism: Nocardiopsis flavescens. Proteins placed by automatic annotation (unreviewed entries).

Sub-pathway: UDP-N-acetyl-alpha-D-glucosamine from N-acetyl-alpha-D-glucosamine 1-phosphate
Step 1 of 1: UDP-N-acetylglucosamine diphosphorylase (EC 2.7.7.23); glucosamine-1-phosphate N-acetyltransferase (EC 2.3.1.157). Genes: glmU (SAMN05421803_103239, A0A1M6G1Y6)
  N-acetyl-alpha-D-glucosamine 1-phosphate + UTP + H(+) = UDP-N-acetyl-alpha-D-glucosamine + diphosphate [RHEA:13509]
  alpha-D-glucosamine 1-phosphate + acetyl-CoA = N-acetyl-alpha-D-glucosamine 1-phosphate + CoA + H(+) [RHEA:13725]

Pathway: UDP-N-acetyl-alpha-D-glucosamine biosynthesis (nucleotide-sugar biosynthesis) in Nocardiopsis flavescens.
